Root elongation

Organism: Theobroma cacao
Source: Plant Reactome R-TCA-9675508

Inferred computationally, by protein orthology, from the curated rice pathway; names of forms and residue numbers follow that pathway's proteins.

Part of: Root structure development

Steps (the source gives no order):

Step 1. Expression of ARF1
Outputs: Homologues of ARF1
Takes place in: nucleoplasm
Where:
  Homologues of ARF1 = any of TCM_005126, TCM_016500

Step 2. Expression of MKK4
Outputs: TCM_027101
Takes place in: nucleoplasm

Step 3. Expression of MKK5
Outputs: TCM_027101
Takes place in: mitochondrial matrix

Step 4. Expression of MPK3
Outputs: TCM_042004
Takes place in: nucleoplasm

Step 5. Expression of MPK6
Outputs: TCM_019832
Takes place in: nucleoplasm
Activated by: IAA
Where:
  IAA = indole-3-acetic acid

Participating genes (5): TCM_005126, TCM_016500, TCM_019832, TCM_027101, TCM_042004